A KEGG organism pathway
Organism: Pandoraea pnomenusa RB38 (Prokaryotes > Bacteria > Betaproteobacteria > Pandoraea)
Projected from a reference pathway through KEGG orthologs, so not all of it need apply to this organism.

Reaction sequence 1:
(1) Chorismate <=> 4-Hydroxybenzoate. 4-Hydroxybenzoate + Pyruvate <=> Chorismate (R01302, EC 4.1.3.40). Catalysed by chorismate lyase: DA70_07430.
(2) 4-Hydroxybenzoate + all-trans-Polyprenyl diphosphate => 4-Hydroxy-3-polyprenylbenzoate. all-trans-Polyprenyl diphosphate + 4-Hydroxybenzoate <=> 4-Hydroxy-3-polyprenylbenzoate + Diphosphate (R05000, EC 2.5.1.39). Catalysed by 4-hydroxybenzoate polyprenyltransferase: DA70_20930.
(3) 4-Hydroxy-3-polyprenylbenzoate => 2-Polyprenylphenol. 2-Polyprenylphenol + CO2 <=> 4-Hydroxy-3-polyprenylbenzoate (R04985, EC 4.1.1.98). Catalysed by 4-hydroxy-3-polyprenylbenzoate decarboxylase: DA70_10805; flavin prenyltransferase: DA70_18645.
(4) 2-Polyprenylphenol => 2-Polyprenyl-6-hydroxyphenol. 2-Polyprenylphenol + NADPH + H+ + Oxygen <=> 2-Polyprenyl-6-hydroxyphenol + NADP+ + H2O (R08768, EC 1.14.13.240). Catalysed by 2-polyprenylphenol 6-hydroxylase: DA70_18725.
(5) 2-Polyprenyl-6-hydroxyphenol => 2-Polyprenyl-6-methoxyphenol. 2-Polyprenyl-6-hydroxyphenol + S-Adenosyl-L-methionine <=> 2-Polyprenyl-6-methoxyphenol + S-Adenosyl-L-homocysteine (R08769, EC 2.1.1.222). Catalysed by 2-polyprenyl-6-hydroxyphenyl methylase / 3-demethylubiquinone-9 3-methyltransferase: DA70_07750.
(6) 2-Polyprenyl-6-methoxyphenol => 2-Methoxy-6-all-trans-polyprenyl-1,4-benzoquinol. 2-Polyprenyl-6-methoxyphenol + Oxygen <=> 2-Methoxy-6-all-trans-polyprenyl-1,4-benzoquinol + H2O (R12658, EC 1.14.13.-). Catalysed by 2-octaprenyl-6-methoxyphenol hydroxylase: DA70_19470.
(7) 2-Methoxy-6-all-trans-polyprenyl-1,4-benzoquinol => 5-Methoxy-2-methyl-3-(all-trans-polyprenyl)benzene-1,4-diol. S-Adenosyl-L-methionine + 2-Methoxy-6-all-trans-polyprenyl-1,4-benzoquinol <=> S-Adenosyl-L-homocysteine + 5-Methoxy-2-methyl-3-(all-trans-polyprenyl)benzene-1,4-diol (R09737, EC 2.1.1.201). Catalysed by demethylmenaquinone methyltransferase / 2-methoxy-6-polyprenyl-1,4-benzoquinol methylase: DA70_12415.
(8) 5-Methoxy-2-methyl-3-(all-trans-polyprenyl)benzene-1,4-diol => 3-Demethylubiquinol. 5-Methoxy-2-methyl-3-(all-trans-polyprenyl)benzene-1,4-diol + Reduced acceptor + Oxygen <=> 3-Demethylubiquinol + Acceptor + H2O (R12067, EC 1.14.99.60). Catalysed by 3-demethoxyubiquinol 3-hydroxylase: DA70_18945.
(9) 3-Demethylubiquinol => Ubiquinol. S-Adenosyl-L-methionine + 3-Demethylubiquinol <=> S-Adenosyl-L-homocysteine + Ubiquinol (R12657, EC 2.1.1.64). Catalysed by 2-polyprenyl-6-hydroxyphenyl methylase / 3-demethylubiquinone-9 3-methyltransferase: DA70_07750.

Further reactions:
  Demethylmenaquinol => Menaquinol. Demethylmenaquinol + S-Adenosyl-L-methionine <=> Menaquinol + S-Adenosyl-L-homocysteine (R09736, EC 2.1.1.163). Catalysed by demethylmenaquinone methyltransferase / 2-methoxy-6-polyprenyl-1,4-benzoquinol methylase: DA70_12415.
  Phylloquinone => Phylloquinol. Phylloquinone + NADH + H+ <=> Phylloquinol + NAD+ (R03816, EC 1.6.5.2). Catalysed by NAD(P)H dehydrogenase (quinone): DA70_20045; NAD(P)H dehydrogenase (quinone): DA70_01835, DA70_21745, DA70_23540.
  Links 2-Polyprenyl-3-methyl-6-methoxy-1,4-benzoquinone and 2-Polyprenyl-3-methyl-5-hydroxy-6-methoxy-1,4-benzoquinone. 2-Polyprenyl-3-methyl-6-methoxy-1,4-benzoquinone + Reduced acceptor + Oxygen <=> 2-Polyprenyl-3-methyl-5-hydroxy-6-methoxy-1,4-benzoquinone + Acceptor + H2O (R08775, EC 1.14.13.-). Catalysed by 3-demethoxyubiquinol 3-hydroxylase: DA70_18945.
  Menaquinone => Menaquinol. Menaquinone + H+ + NADH <=> Menaquinol + NAD+ (R02964, EC 1.6.5.2). Catalysed by NAD(P)H dehydrogenase (quinone): DA70_20045; NAD(P)H dehydrogenase (quinone): DA70_01835, DA70_21745, DA70_23540.
  3-(4-Hydroxyphenyl)pyruvate => Homogentisate. 3-(4-Hydroxyphenyl)pyruvate + Oxygen <=> Homogentisate + CO2 (R02521, EC 1.13.11.27). Catalysed by 4-hydroxyphenylpyruvate dioxygenase: DA70_12930.
  4-Hydroxybenzoyl-CoA => 4-Hydroxybenzoate. 4-Hydroxybenzoyl-CoA + H2O <=> 4-Hydroxybenzoate + CoA (R01301, EC 3.1.2.23). Catalysed by 4-hydroxybenzoyl-CoA thioesterase: DA70_00060, DA70_00455.
  2-Polyprenyl-6-methoxyphenol + Oxygen <=> 2-Polyprenyl-6-methoxy-1,4-benzoquinone + H2O (R08773, EC 1.14.13.-). Catalysed by 2-octaprenyl-6-methoxyphenol hydroxylase: DA70_19470.
  2-Polyprenyl-6-methoxy-1,4-benzoquinone + S-Adenosyl-L-methionine <=> 2-Polyprenyl-3-methyl-6-methoxy-1,4-benzoquinone + S-Adenosyl-L-homocysteine (R08774). Catalysed by demethylmenaquinone methyltransferase / 2-methoxy-6-polyprenyl-1,4-benzoquinol methylase: DA70_12415.

The pathway described above: Ubiquinone and other terpenoid-quinone biosynthesis - Pandoraea pnomenusa RB38
KEGG pathway ppno00130
Class: Metabolism > Metabolism of cofactors and vitamins

Modules complete in this genome:
  Ubiquinone biosynthesis, prokaryotes, chorismate (+ polyprenyl-PP) => ubiquinol (M00117)
